Cell wall organisation > pectin > rhamnogalacturonan I > modification and degradation
Aquilegia oxysepala, MapMan bin assignment (PLAZA 5.0)

Identifier: 21.3.2.2
Parent bin: Cell wall organisation > pectin > rhamnogalacturonan I
Child terms with annotated genes: Cell wall organisation > pectin > rhamnogalacturonan I > modification and degradation > rhamnogalacturonan-I galactose oxidase (RUBY) (2); Cell wall organisation > pectin > rhamnogalacturonan I > modification and degradation > rhamnogalacturonan-I O-acetyltransferase (TBL) (2); Cell wall organisation > pectin > rhamnogalacturonan I > modification and degradation > beta-galactosidase (BGAL) (10); Cell wall organisation > pectin > rhamnogalacturonan I > modification and degradation > alpha-L-arabinofuranosidase activities (12); Cell wall organisation > pectin > rhamnogalacturonan I > modification and degradation > glycosyltransferase (MUCI70) (3)

Cell wall organisation > pectin > rhamnogalacturonan I > modification and degradation > rhamnogalacturonan-I galactose oxidase (RUBY) (2):
Aqoxy6G02339, Aqoxy4G01810

Cell wall organisation > pectin > rhamnogalacturonan I > modification and degradation > rhamnogalacturonan-I O-acetyltransferase (TBL) (2):
Aqoxy5G00517 Aqoxy2G03289

Cell wall organisation > pectin > rhamnogalacturonan I > modification and degradation > beta-galactosidase (BGAL) (10):
Aqoxy7G02064, Aqoxy2G03894, Aqoxy7G01218, Aqoxy7G04010, Aqoxy7G01005, Aqoxy6G00261, Aqoxy7G04048, Aqoxy5G01521, Aqoxy6G02178, Aqoxy6G01223

Cell wall organisation > pectin > rhamnogalacturonan I > modification and degradation > alpha-L-arabinofuranosidase activities (12):
Aqoxy1G00043 Aqoxy1G00969 Aqoxy1G04288 Aqoxy1G04289 Aqoxy2G02784 Aqoxy3G01531 Aqoxy4G00713_Aqoxy4G00714 Aqoxy5G00881 Aqoxy5G02287 Aqoxy5G03715 Aqoxy6G00469 Aqoxy7G03114

Cell wall organisation > pectin > rhamnogalacturonan I > modification and degradation > glycosyltransferase (MUCI70) (3):
Aqoxy4G00785, Aqoxy1G02409, Aqoxy3G03357
